Pathway: Galactose metabolism - Azospirillum doebereinerae
KEGG pathway adj00052
Organism: Azospirillum doebereinerae (Prokaryotes > Bacteria > Alphaproteobacteria > Azospirillum)
Projected from a reference pathway through KEGG orthologs, so not all of it need apply to this organism.
Class: Metabolism > Carbohydrate metabolism

[Galactonate degradation, De Ley-Doudoroff pathway, galactonate => glycerate-3P (module M00552, complete in this genome)]
1. D-Galactonate => 2-Dehydro-3-deoxy-D-galactonate. D-Galactonate <=> 2-Dehydro-3-deoxy-D-galactonate + H2O (R03033, EC 4.2.1.6). Catalysed by galactonate dehydratase: ACIU1J_16620, ACIU1J_17400.
2. 2-Dehydro-3-deoxy-D-galactonate => 2-Dehydro-3-deoxy-6-phospho-D-galactonate. ATP + 2-Dehydro-3-deoxy-D-galactonate <=> ADP + 2-Dehydro-3-deoxy-6-phospho-D-galactonate (R03387, EC 2.7.1.58). Catalysed by 2-dehydro-3-deoxygalactonokinase: ACIU1J_24905.
3. 2-Dehydro-3-deoxy-6-phospho-D-galactonate => D-Glyceraldehyde 3-phosphate. 2-Dehydro-3-deoxy-6-phospho-D-galactonate <=> Pyruvate + D-Glyceraldehyde 3-phosphate (R01064, EC 4.1.2.21). Catalysed by 2-dehydro-3-deoxyphosphogalactonate aldolase: ACIU1J_24910.
4. D-Glyceraldehyde 3-phosphate => 3-Phospho-D-glyceroyl phosphate. D-Glyceraldehyde 3-phosphate + Orthophosphate + NAD+ <=> 3-Phospho-D-glyceroyl phosphate + NADH + H+ (R01061, EC 1.2.1.12). Catalysed by glyceraldehyde 3-phosphate dehydrogenase (phosphorylating): gap (ACIU1J_02610), gap (ACIU1J_27145).
5. 3-Phospho-D-glyceroyl phosphate => 3-Phospho-D-glycerate. ATP + 3-Phospho-D-glycerate <=> ADP + 3-Phospho-D-glyceroyl phosphate (R01512, EC 2.7.2.3). Catalysed by phosphoglycerate kinase: ACIU1J_07650, ACIU1J_27150.

[Galactose degradation, Leloir pathway, galactose => alpha-D-glucose-1P (module M00632, partly present)]
1. D-Galactose <=> alpha-D-Galactose (R10619, EC 5.1.3.3). Catalysed by aldose 1-epimerase: ACIU1J_04370, ACIU1J_23190, ACIU1J_26955.
2. alpha-D-Galactose => alpha-D-Galactose 1-phosphate. Reaction R01092. No gene is listed for this step.
3. alpha-D-Galactose 1-phosphate + UDP-glucose <=> UDP-alpha-D-galactose + D-Glucose 1-phosphate. Reaction R00955. No gene is listed for this step.
4. UDP-alpha-D-galactose <=> UDP-glucose. UDP-glucose <=> UDP-alpha-D-galactose (R00291, EC 5.1.3.2). Catalysed by UDP-glucose 4-epimerase: ACIU1J_18165, galE (ACIU1J_23990), ACIU1J_28195, galE (ACIU1J_31500).

[Further reactions]
- Galactitol => D-Tagatose. Galactitol + NAD+ <=> D-Tagatose + NADH + H+ (R02928, EC 1.1.1.16). Catalysed by galactitol 2-dehydrogenase / sorbitol dehydrogenase: ACIU1J_25130.
- D-Galactose => D-Galactono-1,4-lactone. D-Galactose + NAD+ <=> D-Galactono-1,4-lactone + NADH + H+ (R01094, EC 1.1.1.48). Catalysed by D-galactose 1-dehydrogenase: ACIU1J_23130.
- D-Galactose => D-Galactono-1,4-lactone. D-Galactose + NADP+ <=> D-Galactono-1,4-lactone + NADPH + H+ (R01097, EC 1.1.1.48). Catalysed by D-galactose 1-dehydrogenase: ACIU1J_23130.
- alpha-D-Glucose <=> alpha-D-Glucose 6-phosphate. ATP + alpha-D-Glucose <=> ADP + alpha-D-Glucose 6-phosphate (R01786, EC 2.7.1.2). Catalysed by glucokinase: ACIU1J_10310.
- Sucrose => D-Glucose + D-Fructose. Sucrose + H2O <=> D-Fructose + D-Glucose (R00801, EC 3.2.1.20). Catalysed by alpha-glucosidase: ACIU1J_15370.

[Modules complete in this genome]
- Galactonate degradation, De Ley-Doudoroff pathway, galactonate => glycerate-3P (M00552)
